Organism: Thiocapsa rosea. Proteins placed by automatic annotation (unreviewed entries).

Sub-pathway: L-glutamate 5-semialdehyde from L-glutamate
Step 1 of 2: glutamate 5-kinase (EC 2.7.2.11). Genes: proB (BDD21_0482, A0A495V188)
  L-glutamate + ATP = L-glutamyl 5-phosphate + ADP [RHEA:14877]
Step 2 of 2: glutamate-5-semialdehyde dehydrogenase (EC 1.2.1.41). Genes: proA (BDD21_1922, A0A495V7N7)
  L-glutamate 5-semialdehyde + phosphate + NADP(+) = L-glutamyl 5-phosphate + NADPH + H(+) [RHEA:19541]

Sub-pathway: L-proline from L-glutamate 5-semialdehyde
Step 1 of 1: pyrroline-5-carboxylate reductase (EC 1.5.1.2). Genes: proC (BDD21_1593, A0A495V495)
  L-proline + NAD(+) = (S)-1-pyrroline-5-carboxylate + NADH + 2 H(+) [RHEA:14105]
  L-proline + NADP(+) = (S)-1-pyrroline-5-carboxylate + NADPH + 2 H(+) [RHEA:14109]

Pathway: L-proline biosynthesis (amino-acid biosynthesis) in Thiocapsa rosea.
